Pathway: Selenocompound metabolism - Klebsiella sp. CTHL.F3a
KEGG pathway klc00450
Organism: Klebsiella sp. CTHL.F3a (Prokaryotes > Bacteria > Enterobacteria > Klebsiella)
The steps and any description are KEGG's general ones. This genome's genes are matched to them by orthology.
Class: Metabolism > Metabolism of other amino acids

[Reactions]
- L-Selenocysteine => L-Alanine + Hydrogen selenide. L-Selenocysteine + Reduced acceptor <=> Hydrogen selenide + L-Alanine + Acceptor (R03599, EC 4.4.1.16). Catalysed by cysteine desulfurase / selenocysteine lyase: sufS (K7H21_11715).
- Hydrogen selenide => Selenophosphoric acid. ATP + Hydrogen selenide + H2O <=> AMP + Selenophosphoric acid + Orthophosphate (R03595, EC 2.7.9.3). Catalysed by selenide, water dikinase: selD (K7H21_16450).
- L-Seryl-tRNA(Sec) + Selenophosphoric acid => L-Selenocysteinyl-tRNA(Sec). L-Seryl-tRNA(Sec) + Selenophosphoric acid <=> L-Selenocysteinyl-tRNA(Sec) + Orthophosphate (R08219, EC 2.9.1.1). Catalysed by L-seryl-tRNA(Ser) seleniumtransferase: selA (K7H21_00845), K7H21_25140.
- Selenate => Adenylyl selenate. ATP + Selenate <=> Diphosphate + Adenylyl selenate (R04929, EC 2.7.7.4). Catalysed by sulfate adenylyltransferase subunit 1: cysN (K7H21_05575); sulfate adenylyltransferase subunit 2: cysD (K7H21_05570).
- Se-Methyl-L-selenocysteine => Methaneselenol. Se-Methyl-L-selenocysteine + H2O <=> Pyruvate + Ammonia + Methaneselenol (R09366, EC 4.4.1.1). Catalysed by cystathionine gamma-lyase: K7H21_03755, K7H21_11975.
- L-Selenocysteine => L-Selenocystathionine. O-Phosphorylhomoserine + L-Selenocysteine <=> L-Selenocystathionine + Orthophosphate (R04944, EC 2.5.1.48). Catalysed by cystathionine gamma-synthase: metB (K7H21_27290).
- L-Selenocystathionine => Selenohomocysteine. L-Selenocystathionine + H2O <=> Selenohomocysteine + Ammonia + Pyruvate (R04941, EC 4.4.1.13). Catalysed by cysteine-S-conjugate beta-lyase: metC (K7H21_03685); cysteine-S-conjugate beta-lyase: K7H21_12600.
- Selenohomocysteine => L-Selenomethionine. Selenohomocysteine + 5-Methyltetrahydropteroyltri-L-glutamate <=> L-Selenomethionine + Tetrahydropteroyltri-L-glutamate (R09365, EC 2.1.1.13, 2.1.1.14). Catalysed by 5-methyltetrahydrofolate--homocysteine methyltransferase: metH (K7H21_26295); 5-methyltetrahydropteroyltriglutamate--homocysteine methyltransferase: K7H21_15195, metE (K7H21_26770).
- L-Selenomethionine => Methaneselenol. L-Selenomethionine + H2O <=> Methaneselenol + Ammonia + 2-Oxobutanoate (R04770, EC 4.4.1.1). Catalysed by cystathionine gamma-lyase: K7H21_03755, K7H21_11975.
- L-Selenomethionine => Selenomethionyl-tRNA(Met). ATP + L-Selenomethionine + tRNA(Met) <=> AMP + Diphosphate + Selenomethionyl-tRNA(Met) (R04773, EC 6.1.1.10). Catalysed by methionyl-tRNA synthetase: metG (K7H21_08920).
- L-Selenocysteine => L-Selenocystathionine. O-Succinyl-L-homoserine + L-Selenocysteine <=> L-Selenocystathionine + Succinate (R04946, EC 2.5.1.48). Catalysed by cystathionine gamma-synthase: metB.
- Selenate => Selenite. Selenite + H2O + Ferricytochrome c <=> Selenate + Ferrocytochrome c (R07229, EC 1.97.1.9). Catalysed by Tat-targeted selenate reductase subunit YnfE: K7H21_12965; putative selenate reductase: ygfK (K7H21_11170).
- Selenite => Hydrogen selenide. Hydrogen selenide + 3 NADP+ + 3 H2O <=> Selenite + 3 NADPH + 5 H+ (R03596, EC 1.8.1.9). Catalysed by thioredoxin reductase (NADPH): trxB (K7H21_18235).
- Methylselenic acid => Methaneselenol. 2 NADPH + 2 H+ + Methylselenic acid <=> 2 NADP+ + 2 H2O + Methaneselenol (R09372, EC 1.8.1.9). Catalysed by thioredoxin reductase (NADPH): trxB.
